Chorismate biosynthesis in Paeniglutamicibacter gangotriensis Lz1y

Class: Metabolic intermediate biosynthesis. Proteins placed by automatic annotation (unreviewed entries).

Sub-pathway: chorismate from D-erythrose 4-phosphate and phosphoenolpyruvate
Step 1 of 7: 3-deoxy-7-phosphoheptulonate synthase (EC 2.5.1.54). Genes: aroG (ADIAG_01663, M7MVG0), aroH (ADIAG_02644, M7NHW7)
  D-erythrose 4-phosphate + phosphoenolpyruvate + H2O = 7-phospho-2-dehydro-3-deoxy-D-arabino-heptonate + phosphate [RHEA:14717]
Step 2 of 7: 3-dehydroquinate synthase (EC 4.2.3.4). Genes: aroB (ADIAG_03007, M7MMP6)
  7-phospho-2-dehydro-3-deoxy-D-arabino-heptonate = 3-dehydroquinate + phosphate [RHEA:21968]
Step 3 of 7: 3-dehydroquinate dehydratase (EC 4.2.1.10). Genes: aroQ (ADIAG_01634, M7MV12)
  3-dehydroquinate = 3-dehydroshikimate + H2O [RHEA:21096]
Step 4 of 7: shikimate dehydrogenase (NADP(+)) (EC 1.1.1.25). Genes: aroE_1 (ADIAG_00522, M7NFB2)
  shikimate + NADP(+) = 3-dehydroshikimate + NADPH + H(+) [RHEA:17737]
Step 5 of 7: shikimate kinase (EC 2.7.1.71). Genes: aroK (ADIAG_03008, M7NGH3)
  shikimate + ATP = 3-phosphoshikimate + ADP + H(+) [RHEA:13121]
Step 6 of 7: 3-phosphoshikimate 1-carboxyvinyltransferase (EC 2.5.1.19). Genes: aroA (ADIAG_00808, M7MXC1)
  3-phosphoshikimate + phosphoenolpyruvate = 5-O-(1-carboxyvinyl)-3-phosphoshikimate + phosphate [RHEA:21256]
Step 7 of 7: chorismate synthase (EC 4.2.3.5). Genes: aroC (ADIAG_03009, M7N778)
  5-O-(1-carboxyvinyl)-3-phosphoshikimate = chorismate + phosphate [RHEA:21020]
